# Cyanoamino acid metabolism - Pseudomonas ogarae SWRI108
KEGG pathway pza00460
Organism: Pseudomonas ogarae SWRI108 (Prokaryotes > Bacteria > other Gammaproteobacteria > Pseudomonas)
Derived from the reference map by orthology, which does not show that the pathway is active here.
Class: Metabolism > Metabolism of other amino acids

Reactions:
* Formamide => Ammonia. Formamide + H2O <=> Formate + Ammonia (R00524, EC 3.5.1.49). Catalysed by formamidase: HU749_019540.
* alpha-Aminopropiononitrile => Alanine. alpha-Aminopropiononitrile + 2 H2O <=> Alanine + Ammonia (R03542, EC 3.5.5.1). Catalysed by nitrilase: HU749_014440.
* gamma-Amino-gamma-cyanobutanoate => Glutamate. gamma-Amino-gamma-cyanobutanoate + 2 H2O <=> Glutamate + Ammonia (R01887, EC 3.5.5.1). Catalysed by nitrilase: HU749_014440.
* L-Asparagine => L-Aspartate. L-Asparagine + H2O <=> L-Aspartate + Ammonia (R00485, EC 3.5.1.1). Catalysed by L-asparaginase: HU749_001430, HU749_024450.
* 3-Cyano-L-alanine => gamma-Glutamyl-beta-cyanoalanine. 3-Cyano-L-alanine + L-Glutamate <=> gamma-Glutamyl-beta-cyanoalanine + H2O (R03970, EC 2.3.2.2). Catalysed by gamma-glutamyltranspeptidase / glutathione hydrolase: HU749_013380, ggt (HU749_018840), ggt (HU749_025125).
* 3-Aminopropiononitrile => gamma-Glutamyl-beta-aminopropiononitrile. 3-Aminopropiononitrile + L-Glutamate <=> gamma-Glutamyl-beta-aminopropiononitrile + H2O (R03971, EC 2.3.2.2). Catalysed by gamma-glutamyltranspeptidase / glutathione hydrolase: HU749_013380, ggt.
* Dhurrin => (S)-4-Hydroxymandelonitrile. Dhurrin + H2O <=> (S)-4-Hydroxymandelonitrile + beta-D-Glucose (R10035, EC 3.2.1.21). Catalysed by beta-glucosidase: bglX (HU749_008020).
* Glycine <=> L-Serine. 5,10-Methylenetetrahydrofolate + Glycine + H2O <=> Tetrahydrofolate + L-Serine (R00945, EC 2.1.2.1). Catalysed by glycine hydroxymethyltransferase: HU749_020340, HU749_024690, HU749_025730, HU749_027590.
* Glycine => Hydrogen cyanide. Glycine + 2 Acceptor <=> Hydrogen cyanide + CO2 + 2 Reduced acceptor (R05704, EC 1.4.99.5). Catalysed by hydrogen cyanide synthase HcnA: hcnA (HU749_018045); hydrogen cyanide synthase HcnB: hcnB (HU749_018040); hydrogen cyanide synthase HcnC: hcnC (HU749_018035).
* Prunasin => Mandelonitrile. Prunasin + H2O <=> Mandelonitrile + D-Glucose (R02558, EC 3.2.1.21). Catalysed by beta-glucosidase: bglX.
* Amygdalin => Prunasin. Prunasin + D-Glucose <=> Amygdalin + H2O (R02985, EC 3.2.1.21). Catalysed by beta-glucosidase: bglX.
* Lotaustralin => (2R)-2-Hydroxy-2-methylbutanenitrile. Lotaustralin + H2O <=> (2R)-2-Hydroxy-2-methylbutanenitrile + beta-D-Glucose (R10039, EC 3.2.1.21). Catalysed by beta-glucosidase: bglX.
* Linamarin => Acetone cyanohydrin. Linamarin + H2O <=> Acetone cyanohydrin + beta-D-Glucose (R10040, EC 3.2.1.21). Catalysed by beta-glucosidase: bglX.

Compounds on the reference map, across all species:
Ammonia; Glycine; L-Aspartate; L-Serine; L-Phenylalanine; L-Tyrosine; L-Cysteine; L-Asparagine; L-Valine; Glutamate; L-Isoleucine; Formamide; Mandelonitrile; Prunasin; Hydrogen cyanide; Alanine; Linamarin; 3-Cyano-L-alanine; Acetone cyanohydrin; N-Hydroxy-L-tyrosine; (E)-2-Methylpropanal oxime; (S)-4-Hydroxymandelonitrile; (E)-4-Hydroxyphenylacetaldoxime; Dhurrin; 3-Aminopropiononitrile; gamma-Glutamyl-beta-cyanoalanine; alpha-Aminopropiononitrile; gamma-Amino-gamma-cyanobutanoate; gamma-Glutamyl-beta-aminopropiononitrile; Amygdalin; Lotaustralin; N,N-Dihydroxy-L-tyrosine; Phenylacetonitrile; (Z)-Phenylacetaldehyde oxime; (2R)-2-Hydroxy-2-methylbutanenitrile; (E)-2-Methylbutanal oxime; N-Hydroxy-L-phenylalanine; (E)-Phenylacetaldoxime; N,N-Dihydroxy-L-phenylalanine; N-Hydroxy-L-isoleucine; N,N-Dihydroxy-L-isoleucine; (Z)-2-Methylbutanal oxime; N-Hydroxy-L-valine; N,N-Dihydroxy-L-valine; (Z)-2-Methylpropanal oxime

Related pathways:
* Alanine, aspartate and glutamate metabolism; Glycine, serine and threonine metabolism; Cysteine and methionine metabolism; Valine, leucine and isoleucine biosynthesis; Tyrosine metabolism; Phenylalanine metabolism; beta-Alanine metabolism; Selenocompound metabolism; D-Amino acid metabolism; Glutathione metabolism; Nitrogen metabolism
